COLEC12
Organism: Sus scrofa

Receptors in cell-cell communication lists:
1. LOC100515837: listed by ConnectomeDB2025; inferred from the human pair; PMID 34260887
2. PILRA: listed by ConnectomeDB2025; inferred from the human pair; PMID 22396535